One subsystem of Path2Models BMID000000141339, a genome-scale metabolic model of Anolis carolinensis: 22 reactions and 10 genes.
The model assigns no subsystems; reactions are grouped by the KEGG pathway of their KEGG reaction, so a group may be only a fragment of its pathway. Arrows are two-way because the pipeline did not curate directions.

reaction | equation | compartment | EC | gene rule | PMID
dihydrofolate:NADP+ oxidoreductase | H(+) + NADPH + folate ⇌ dihydrofolate(2-) + NADP(+) | intracellular | 1.5.1.3 | dhfr | -
5,6,7,8-tetrahydrofolate:NAD+ oxidoreductase | H(+) + NADH(2-) + dihydrofolate(2-) ⇌ (6S)-5,6,7,8-tetrahydrofolate + NAD(+) | intracellular | 1.5.1.3 | dhfr | -
dihydrofolate:NAD+ oxidoreductase | H(+) + NADH(2-) + folate ⇌ dihydrofolate(2-) + NAD(+) | intracellular | 1.5.1.3 | dhfr | -
5,6,7,8-tetrahydrofolate:NADP+ oxidoreductase | H(+) + dihydrofolate(2-) + NADPH ⇌ NADP(+) + (6S)-5,6,7,8-tetrahydrofolate | intracellular | 1.5.1.3 | dhfr | -
5,6,7,8-tetrahydrofolate:NADP+ oxidoreductase | 2 H(+) + 2 NADPH + folate ⇌ 2 NADP(+) + (6S)-5,6,7,8-tetrahydrofolate | intracellular | 1.5.1.3 | dhfr | -
6-Lactoyl-5,6,7,8-tetrahydropterin:NADP+ 2'-oxidoreductase | H(+) + 6-pyruvoyl-5,6,7,8-tetrahydropterin + NADPH ⇌ 6-lactoyl-5,6,7,8-tetrahydropterin + NADP(+) | intracellular | 1.1.1.153, 1.1.1.220 | spr | -
Tetrahydrobiopterin:NADP+ oxidoreductase | 5,6,7,8-tetrahydrobiopterin + NADP(+) ⇌ H(+) + 6-lactoyl-5,6,7,8-tetrahydropterin + NADPH | intracellular | 1.1.1.153, 1.1.1.325 | spr | -
5,6,7,8-tetrahydrobiopterin:NADP+ oxidoreductase | 5,6,7,8-tetrahydrobiopterin + NADP(+) ⇌ H(+) + D-erythro-7,8-dihydrobiopterin + NADPH | intracellular | 1.14.16.1, 1.5.1.3, 1.5.1.34 | qdpr | -
5,6,7,8-tetrahydrobiopterin:NAD+ oxidoreductase | 5,6,7,8-tetrahydrobiopterin + NAD(+) ⇌ H(+) + NADH(2-) + D-erythro-7,8-dihydrobiopterin | intracellular | 1.5.1.34 | qdpr | -
5,6,7,8-tetrahydrofolate:NAD+ oxidoreductase | 2 H(+) + 2 NADH(2-) + folate ⇌ (6S)-5,6,7,8-tetrahydrofolate + 2 NAD(+) | intracellular | 1.5.1.3 | dhfr | -
Tetrahydrofolate:L-glutamate gamma-ligase (ADP-forming) | ATP + (6S)-5,6,7,8-tetrahydrofolate + L-glutamate ⇌ a tetrahydrofolate-glutamate + ADP + phosphate | intracellular | 6.3.2.17 | fpgs | -
tetrahydropteroyl-poly-gamma-glutamate gamma-glutamylhydrolase | (6S)-5,6,7,8-tetrahydrofolate + L-glutamate ⇌ Tetrahydrofolyl-[Glu](n) + H2O | intracellular | 3.4.19.9 | ggh | -
Tetrahydrofolyl-[Glu](n):L-glutamate gamma-ligase (ADP-forming) | Tetrahydrofolyl-[Glu](n) + ATP + L-glutamate ⇌ Tetrahydrofolyl-[Glu](n) + ADP + phosphate | intracellular | 6.3.2.17 | fpgs | -
7,8-dihydropteroate:L-glutamate ligase (ADP-forming) | H(+) + dihydrofolate(2-) + ADP + phosphate ⇌ ATP + L-glutamate + 7,8-dihydropteroate | intracellular | 6.3.2.12, 6.3.2.17 | fpgs | -
GTP 8,9-hydrolase | H(+) + H2O + GTP ⇌ Formamidopyrimidine nucleoside triphosphate | intracellular | 3.5.4.16 | LOC100560114 | -
formamidopyrimidine nucleoside triphosphate amidohydrolase | H2O + Formamidopyrimidine nucleoside triphosphate ⇌ 2 H(+) + formate + triaminopyrimidine triphosphate | intracellular | 3.5.4.16 | LOC100560114 | -
2,5-Diaminopyrimidine nucleoside triphosphate mutase | H(+) + triaminopyrimidine triphosphate ⇌ 2,5-Diamino-6-(5'-triphosphoryl-3',4'-trihydroxy-2'-oxopentyl)- amino-4-oxopyrimidine | intracellular | 3.5.4.16 | LOC100560114 | -
2-Amino-4-hydroxy-6-(erythro-1,2,3-trihydroxypropyl) dihydropteridine triphosphate hydrolase | H(+) + H2O + 7,8-dihydroneopterin 3'-triphosphate(4-) ⇌ 2,5-Diamino-6-(5'-triphosphoryl-3',4'-trihydroxy-2'-oxopentyl)- amino-4-oxopyrimidine | intracellular | 3.5.4.16 | LOC100560114 | -
GTP 8,9-lyase (cyclic pyranopterin monophosphate-forming) | H2O + GTP ⇌ diphosphate(3-) + cyclic pyranopterin monophosphate hydrate | intracellular | 4.1.99.18 | mocs1 | -
2-Amino-4-hydroxy-6-(erythro-1,2,3-trihydroxypropyl) dihydropteridine triphosphate phosphohydrolase (alkaline optimum) | 3 H2O + 7,8-dihydroneopterin 3'-triphosphate(4-) ⇌ 2 H(+) + 3 phosphate + 7,8-dihydroneopterin | intracellular | 3.1.3.1 | LOC100566185 or alpl | -
2-amino-4-hydroxy-6-(erythro-1,2,3-trihydroxypropyl) dihydropteridine triphosphate lyase | H(+) + triphosphate(4-) + 6-pyruvoyl-5,6,7,8-tetrahydropterin ⇌ H(+) + 7,8-dihydroneopterin 3'-triphosphate(4-) | intracellular | 4.2.3.12 | LOC100567950 | -
7,8-dihydroneopterin 3'-triphosphate acetaldehyde-lyase (6-carboxy-5,6,7,8-tetrahydropterin and triphosphate-forming) | H(+) + H2O + 7,8-dihydroneopterin 3'-triphosphate(4-) ⇌ 2 H(+) + 6-carboxy-5,6,7,8-tetrahydropterin + triphosphate(4-) + acetaldehyde | intracellular | 4.1.2.50 | LOC100567950 | -

Genes: dhfr, spr, fpgs, qdpr, LOC100560114, ggh, LOC100566185, alpl, LOC100567950, mocs1

Subsystem: Folate biosynthesis